EMBL GEMs Octadecabacter temperatus SB1: Reactions with no subsystem
Organism: Octadecabacter temperatus SB1
11 reactions and 7 genes.

1. Glutaredoxin reductase (GRXR), EC 1.8.4.2
   Glutaredoxin (oxidized) + 2 Reduced glutathione => Glutaredoxin (reduced) + Oxidized glutathione  (cytosol)
   Genes: WP_049834546.1 or WP_049835857.1

2. SCYSSL (SCYSSL_1)
   2 Reduced glutathione + S-Sulfo-L-cysteine <=> L-Cysteine + Oxidized glutathione + H+ + Sulfite  (cytosol)

3. Biomass reaction (Growth)
   0.000215957 10-Formyltetrahydrofolate + 0.497466 L-Alanine + 0.000215957 S-Adenosyl-L-methionine + 0.286451 L-Arginine + 0.233442 L-Asparagine + 0.233442 L-Aspartate + 52.4155 ATP + 0.00504062 Calcium + 0.00504062 Chloride + 0.000557809 CoA + 9.68419e-05 Co2+ + 0.129292 CTP + 0.000686609 Cu2+ + 0.0886878 L-Cysteine + 0.0253397 DATP + 0.0261638 DCTP + 0.0261638 DGTP + 0.0253397 DTTP + 0.000215957 FAD + 0.00650293 Fe2+ + 0.00756142 Fe3+ + 0.254849 L-Glutamine + 0.254849 L-Glutamate + 0.59329 Glycine + 0.208303 GTP + 47.0666 H2O + 0.0917461 L-Histidine + 0.281354 L-Isoleucine + 0.189029 Potassium + 0.436303 L-Leucine + 0.332324 L-Lysine + 0.148832 L-Methionine + 0.00840103 Magnesium + 0.000215957 5,10-Methylenetetrahydrofolate + 0.000669178 Mn2+ + 9.68419e-05 Menaquinol 8 + 0.00177318 NAD+ + 0.000432883 NADP+ + 0.179414 L-Phenylalanine + 0.214074 L-Proline + 0.000215957 Pyridoxal 5'-phosphate + 0.000215957 Riboflavin + 0.208977 L-Serine + 0.004201 Sulfate + 0.000215957 5,6,7,8-Tetrahydrofolate + 0.000215957 Thiamine diphosphate + 0.245675 L-Threonine + 0.0550478 L-Tryptophan + 0.133541 L-Tyrosine + 0.0968419 Undecaprenyl-diphospho-N-acetylmuramoyl-(N-acetylglucosamine)-L-ala-D-glu-meso-2,6-diaminopimeloyl-D-ala-D-ala + 0.139553 UTP + 0.409798 L-Valine + 0.000330231 Zinc => 52.2462 ADP + 52.2462 H+ + 52.242 Phosphate + 0.749462 Diphosphate  (cytosol)

4. 3 hydroxyacyl CoA dehydrogenase  acetoacetyl CoA (HACD1_2)
   Acetoacetyl-CoA + H+ + NADH <=> NAD+ + S 3 Hydroxybutyryl CoA  (cytosol)
   Genes: WP_049836021.1

5. 3 hydroxyacyl CoA dehydratase  3 hydroxybutanoyl CoA (ECOAH1_2)
   S 3 Hydroxybutyryl CoA <=> Crotonoyl-CoA + H2O  (cytosol)

6. IMP cyclohydrolase (ICH), EC 3.5.4.10
   5-Formamido-1-(5-phospho-D-ribosyl)imidazole-4-carboxamide => H2O + IMP  (cytosol)
   Genes: WP_049836199.1

7. Phosphoglycerate kinase (PGK_1)
   3-Phospho-D-glyceroyl phosphate + ADP <=> 3-Phospho-D-glycerate + ATP  (cytosol)
   Genes: WP_049834771.1

8. Phosphoglycerate mutase (PGM_1), EC 5.4.2.12
   3-Phospho-D-glycerate <=> D-Glycerate 2-phosphate  (cytosol)
   Genes: WP_049833510.1

9. Cystathionine g lyase (CYSTGL_1)
   H2O + L Cystathionine => 2-Oxobutanoate + L-Cysteine + Ammonium  (cytosol)
   Genes: WP_049834335.1

10. Cystathionine b lyase (CYSTL_1)
   H2O + L Cystathionine => L-Homocysteine + Ammonium + Pyruvate  (cytosol)
   Genes: WP_049834335.1

11. Cystathionine b synthase (CYSTS_2)
   L-Homocysteine + L-Serine => H2O + L Cystathionine  (cytosol)